A KEGG organism pathway
Organism: Citromicrobium sp. JL477 (Prokaryotes > Bacteria > Alphaproteobacteria > Citromicrobium)
Genes are placed on KEGG's reference pathway by orthology. The organism may not use every step.
Only part of this genome's gene assignments is listed here.

Genes
WG74_15255: DNA polymerase III subunit chi [K02339; EC 2.7.7.7]
WG74_06495: single-stranded DNA-binding protein [K03111]
WG74_10150: exodeoxyribonuclease VII small subunit [K03602; EC 3.1.11.6]

The pathway described above: Mismatch repair - Citromicrobium sp. JL477
KEGG pathway cij03430
Class: Genetic Information Processing > Replication and repair
